Organism: Sellimonas intestinalis VE303-03, genome GCF_023008365.1 (Clostridia); 8 of 12 orthologous groups of one pathway present.

- AtpA, FoF1-type ATP synthase, alpha subunit (COG0056; EC 7.1.2.2): K5I26_RS03075 (WP_024734013.1, 503 aa)
- AtpD, FoF1-type ATP synthase, beta subunit (COG0055; EC 7.1.2.2): K5I26_RS03065 (WP_024734015.1, 466 aa)
- AtpG, FoF1-type ATP synthase, gamma subunit (COG0224; EC 7.1.2.2): K5I26_RS03070 (WP_024734014.1, 294 aa)
- AtpH, FoF1-type ATP synthase, delta subunit (COG0712; EC 7.1.2.2): K5I26_RS03080 (WP_024734012.1, 166 aa)
- AtpC, FoF1-type ATP synthase, epsilon subunit (COG0355; EC 7.1.2.2): K5I26_RS03060 (WP_024734016.1, 139 aa)
- AtpB, FoF1-type ATP synthase, membrane subunit a (COG0356; EC 7.1.2.2): K5I26_RS03095 (WP_024734009.1, 220 aa)
- AtpF, FoF1-type ATP synthase, membrane subunit b or b' (COG0711; EC 7.1.2.2): K5I26_RS03085 (WP_024734011.1, 166 aa)
- AtpE, FoF1-type ATP synthase, membrane subunit c/Archaeal/vacuolar-type H+-ATPase, subunit K (COG0636; EC 7.1.2.2): K5I26_RS02030 (WP_024731553.1, 158 aa), K5I26_RS03090 (WP_024734010.1, 74 aa)
Not found in this genome: AtpI (COG3312), AtpZ (COG5336), Atp1 (COG5756), AtpR (COG5757)

Pathway or system: FoF1-type ATP synthase.
